One subsystem of EMBL GEMs Thiomicrospira pelophila DSM 1534, a genome-scale metabolic model of Thiomicrospira pelophila DSM 1534: 11 reactions and 9 genes.
The model file names no subsystems; reactions are grouped by the subsystem or pathway that their identifiers have in BiGG, VMH, KEGG or MetaCyc, so a group may be only a fragment of its pathway.

reaction | equation | compartment | EC | gene rule | PMID
Glucose 6-phosphate dehydrogenase | D-Glucose 6-phosphate + NADP+ <=> 6-phospho-D-glucono-1,5-lactone + H+ + NADPH | cytosol | 1.1.1.49 | WP_029934794.1 | -
6-phosphogluconolactonase | 6-phospho-D-glucono-1,5-lactone + H2O => 6-Phospho-D-gluconate + H+ | cytosol | 3.1.1.31 | WP_029934792.1 | -
Phosphogluconate dehydrogenase | 6-Phospho-D-gluconate + NADP+ => CO2 + NADPH + D-Ribulose 5-phosphate | cytosol | 1.1.1.44 | WP_029934795.1 | -
Ribulose 5-phosphate 3-epimerase | D-Ribulose 5-phosphate <=> D-Xylulose 5-phosphate | cytosol | 5.1.3.1 | WP_029936190.1 | -
Transketolase | Alpha-D-Ribose 5-phosphate + D-Xylulose 5-phosphate <=> Glyceraldehyde 3-phosphate + Sedoheptulose 7-phosphate | cytosol | 2.2.1.1 | WP_029933644.1 | -
Transketolase | D-Erythrose 4-phosphate + D-Xylulose 5-phosphate <=> D-Fructose 6-phosphate + Glyceraldehyde 3-phosphate | cytosol | 2.2.1.1 | WP_029933644.1 | -
Phosphofructokinase (s7p) | ATP + Sedoheptulose 7-phosphate => ADP + H+ + Sedoheptulose 1,7-bisphosphate | cytosol | 2.7.1.11 | WP_029935439.1 | -
Sedoheptulose 1,7-bisphosphate D-glyceraldehyde-3-phosphate-lyase | Sedoheptulose 1,7-bisphosphate <=> Dihydroxyacetone phosphate + D-Erythrose 4-phosphate | cytosol | 4.1.2.13 | WP_029933648.1 | -
Ribose-5-phosphate isomerase | Alpha-D-Ribose 5-phosphate <=> D-Ribulose 5-phosphate | cytosol | 5.3.1.6 | WP_029935408.1 | -
Glucose 6 phosphate isomerase | D-Glucose 6-phosphate <=> Beta D glucose 6 phosphate | cytosol | 5.3.1.9 | WP_029935940.1 | -
Beta-D-Glucose-6-phosphate NADP+ 1-oxoreductase | NADP+ + Beta D glucose 6 phosphate => 6-phospho-D-glucono-1,5-lactone + H+ + NADPH | cytosol | 1.1.1.49 | WP_029934794.1 | -

Genes: WP_029933648.1, WP_029934794.1, WP_029935940.1, WP_029934795.1, WP_029935439.1, WP_029934792.1, WP_029936190.1, WP_029935408.1, WP_029933644.1

Subsystem: Pentose phosphate pathway